Carbohydrate-active enzymes of one genome, by CAZy family (locus or protein name [GenBank protein]).
Glycoside Hydrolases (GH) in 24 proteins; GlycosylTransferases (GT) in 53 proteins; Carbohydrate Esterases (CE) in 2 proteins; Carbohydrate-Binding Modules (CBM) in 2 proteins

GH3 (1): LOE07_12590 (NagZ) [UFF63415.1]
GH8 (1): LOE07_18265 [UFF64498.1]
GH13 (1): LOE07_18045 [UFF64456.1]
GH23 (7): LOE07_03790 [UFF65386.1]; LOE07_20745 [UFF67151.1]; LOE07_20725 [UFF67050.1]; LOE07_08190 [UFF66219.1]; LOE07_10015 [UFF62936.1]; LOE07_15630 [UFF63988.1]; LOE07_09365 [UFF66441.1]
GH24 (3): LOE07_10405 [UFF63009.1]; LOE07_11025 [UFF63121.1]; LOE07_12940 [UFF63480.1]
GH25 (1): LOE07_17290 [UFF64310.1]
GH39 (1): LOE07_18930 [UFF64622.1]
GH102 (1): LOE07_01620 [UFF64972.1]
GH103 (4): LOE07_18720 [UFF64580.1]; LOE07_01975 [UFF65042.1]; LOE07_09235 [UFF66417.1]; LOE07_04505 [UFF65519.1]
GH105 (1): LOE07_19965 [UFF66669.1]
GH108 (1): LOE07_13595 [UFF63603.1]
GH186 (1): LOE07_16400 [UFF64138.1]
GHnc (1): LOE07_02745 [UFF65192.1]
GT1 (2): LOE07_17900 [UFF64428.1]; LOE07_17880 [UFF66645.1]
GT2 (11): LOE07_16980 [UFF64250.1]; LOE07_19345 [UFF66793.1]; LOE07_16975 [UFF64249.1]; LOE07_08355 [UFF66250.1]; LOE07_00985 [UFF64854.1]; LOE07_15375 [UFF63938.1]; LOE07_07185 [UFF66030.1]; LOE07_19340 [UFF66792.1]; LOE07_18275 [UFF64500.1]; LOE07_16405 (MdoH) [UFF64139.1]; LOE07_19360 [UFF66796.1]
GT4 (14): LOE07_18990 [UFF64634.1]; LOE07_18955 (fragment) [UFF64627.1]; LOE07_19555 [UFF66832.1]; LOE07_09820 [UFF62906.1]; LOE07_17885 [UFF64426.1]; LOE07_00750 [UFF64810.1]; LOE07_17890 (fragment) [UFF66646.1]; LOE07_08455 [UFF66269.1]; LOE07_20600 [UFF67028.1]; LOE07_19700 [UFF66860.1]; LOE07_00970 [UFF64851.1]; LOE07_14130 [UFF63706.1]; LOE07_16970 [UFF64248.1]; LOE07_19705 [UFF66861.1]
GT11 (1): LOE07_02820 [UFF65207.1]
GT14 (2): LOE07_03560 [UFF65341.1]; LOE07_00960 [UFF64850.1]
GT19 (1): LOE07_10105 (LpxB) [UFF62952.1]
GT25 (2): LOE07_02835 [UFF65210.1]; LOE07_09925 [UFF62923.1]
GT26 (1): LOE07_17010 [UFF64256.1]
GT28 (1): LOE07_14375 [UFF63751.1]
GT30 (2): LOE07_02600 [UFF65163.1]; LOE07_14125 [UFF63705.1]
GT32 (2): LOE07_00340 [UFF64735.1]; LOE07_06995 [UFF65992.1]
GT51 (4): LOE07_03600 [UFF65348.1]; LOE07_00835 (MtgA) [UFF64826.1]; LOE07_02175 (PbpC) [UFF65079.1]; LOE07_12800 [UFF63454.1]
GT81 (1): LOE07_18770 [UFF64590.1]
GT107+GT107 (1): LOE07_05585 [UFF65724.1]
GT119 (2): LOE07_18545 (RodA) [UFF64546.1]; LOE07_14380 (FtsW) [UFF63752.1]
GTnc (6): LOE07_19560 [UFF66833.1]; LOE07_13665 [UFF63617.1]; LOE07_06290 [UFF65860.1]; LOE07_09930 [UFF62924.1]; LOE07_13675 [UFF63619.1]; LOE07_18985 [UFF64633.1]
CE4 (1): LOE07_23165 (PuuE) [UFF67353.1]
CE11 (1): LOE07_14325 (LpxC) [UFF63742.1]
CBM50 (1): LOE07_09065 [UFF66384.1]
CBM50+CBM50 (1): LOE07_13775 [UFF63638.1]

The entry described above is Pseudosulfitobacter pseudonitzschiae SC1-109.